Organism: Labedaea rhizosphaerae. Proteins placed by automatic annotation (unreviewed entries).

Sub-pathway: NH(3) and pyruvate from L-alanine
Step 1 of 1: alanine dehydrogenase (EC 1.4.1.1). Genes: EV186_106305 (A0A4R6S2W3)
  L-alanine + NAD(+) + H2O = pyruvate + NH4(+) + NADH + H(+) [RHEA:18405]

Pathway: L-alanine degradation via dehydrogenase pathway (amino-acid degradation) in Labedaea rhizosphaerae.
